phosphopantothenate biosynthesis II in Paragemmobacter aquarius
Subsystem of Gemmobacter-aquarius (paromita98/RECONSTRUCTION-OF-GENOME-SCALE-METABOLIC-MODEL), a genome-scale metabolic model of Paragemmobacter aquarius. It holds 3 reactions and 1 gene.

- ATP + Pantetheine → H+ + ADP + Phosphopantetheine in the cytosol. ATP:pantothenate 4'-phosphotransferase (EC 2.7.1.33), encoded by NZ_CP028918_1_1213358_1214122. KEGG R02971; MetaNetX MNXR95885.
- ATP + N-Pantothenoylcysteine → H+ + ADP + (R)-4'-Phosphopantothenoyl-L-cysteine in the cytosol. ATP:pantothenate 4'-phosphotransferase (EC 2.7.1.33), encoded by NZ_CP028918_1_1213358_1214122. KEGG R04391; MetaNetX MNXR95866.
- ATP + PAN → H+ + ADP + 4-phosphopantothenate in the cytosol. ATP:pantothenate 4'-phosphotransferase (EC 2.7.1.33), encoded by NZ_CP028918_1_1213358_1214122. KEGG R03018; MetaNetX MNXR103050.